EMBL GEMs Legionella tucsonensis ATCC 49180: Cofactor and Prosthetic Group Biosynthesis
Organism: Legionella tucsonensis ATCC 49180
113 reactions and 92 genes.
The model file names no subsystems; reactions are grouped by the subsystem or pathway that their identifiers have in BiGG, VMH, KEGG or MetaCyc, so a group may be only a fragment of its pathway.

reaction | equation | compartment | EC | gene rule | PMID
4-amino-4-deoxychorismate synthase | Chorismate + L-Glutamine -> 4-amino-4-deoxychorismate + L-Glutamate | cytosol | 2.6.1.85 | - | -
4-aminobenzoate synthase | 4-amino-4-deoxychorismate -> 4-Aminobenzoate + H+ + Pyruvate | cytosol | 4.1.3.38 | WP_058520201.1 or WP_058521387.1 | -
Dihydropteroate synthase | 4-Aminobenzoate + 6-hydroxymethyl-dihydropterin pyrophosphate -> Dihydropteroate + Diphosphate | cytosol | 2.5.1.15 | WP_058519360.1 | -
Dihydrofolate synthase | ATP + Dihydropteroate + L-Glutamate -> ADP + 7,8-Dihydrofolate + H+ + Phosphate | cytosol | 6.3.2.17 | WP_083498099.1 | -
Dihydrofolate reductase | 7,8-Dihydrofolate + H+ + NADPH <-> NADP+ + 5,6,7,8-Tetrahydrofolate | cytosol | 1.5.1.3 | WP_058522125.1 | -
1-deoxy-D-xylulose 5-phosphate synthase | Glyceraldehyde 3-phosphate + H+ + Pyruvate -> CO2 + 1-deoxy-D-xylulose 5-phosphate | cytosol | 2.2.1.7 | - | -
Pyridoxine 5'-phosphate synthase | 1-deoxy-D-xylulose 5-phosphate + NAD+ + O-Phospho-4-hydroxy-L-threonine -> CO2 + H+ + 2 H2O + NADH + Pyridoxine 5'-phosphate + Phosphate | cytosol | - | WP_058520012.1 and WP_058522124.1 | -
Pyridoxine 5'-phosphate oxidase | O2 + Pyridoxine 5'-phosphate -> Hydrogen peroxide + Pyridoxal 5'-phosphate | cytosol | 1.4.3.5 | WP_058520612.1 or WP_058521899.1 or WP_058521985.1 | -
D-alanine transaminase | D-Alanine + Pyridoxal 5'-phosphate -> Pyridoxamine 5'-phosphate + Pyruvate | cytosol | - | WP_058519850.1 | -
Hypothetical enyme | H2O + Pyridoxamine 5'-phosphate -> Phosphate + Pyridoxamine | cytosol | 3.1.3.74 | - | -
Pyridoxamine 5'-phosphate oxidase | H2O + O2 + Pyridoxamine 5'-phosphate -> Hydrogen peroxide + Ammonium + Pyridoxal 5'-phosphate | cytosol | 1.4.3.5 | WP_058520612.1 or WP_058521899.1 or WP_058521985.1 | -
Alanine transaminase | L-Alanine + Pyridoxal 5'-phosphate -> Pyridoxamine 5'-phosphate + Pyruvate | cytosol | - | WP_058519850.1 | -
Thiazole phosphate synthesis | ATP + L-Cysteine + 1-deoxy-D-xylulose 5-phosphate + L-Tyrosine -> 4-Methyl-5-(2-phosphoethyl)-thiazole + L-Alanine + AMP + CO2 + H+ + H2O + Diphosphate + 4-Hydroxy-benzyl alcohol | cytosol | - | WP_058519852.1 or WP_058520995.1 | -
Thiamine-phosphate diphosphorylase | 2-Methyl-4-amino-5-hydroxymethylpyrimidine diphosphate + 4-Methyl-5-(2-phosphoethyl)-thiazole + H+ -> Diphosphate + Thiamin monophosphate | cytosol | 2.5.1.3 | WP_058519965.1 or WP_058520994.1 | -
Thiamine-phosphate kinase | ATP + Thiamin monophosphate -> ADP + Thiamine diphosphate | cytosol | 2.7.4.16 | WP_058519852.1 | -
Gamma-glutamylcysteine synthetase | ATP + L-Cysteine + L-Glutamate -> ADP + Gamma-L-Glutamyl-L-cysteine + H+ + Phosphate | cytosol | 6.3.2.2 | - | -
Glutathione synthetase | ATP + Gamma-L-Glutamyl-L-cysteine + Glycine -> ADP + Reduced glutathione + H+ + Phosphate | cytosol | 6.3.2.3 | WP_058520688.1 | -
Formaldehyde glutathione ligase (spontaneous) | Formaldehyde + Reduced glutathione <-> Hydroxymethylglutathione | cytosol | 4.4.1.22 | none (spontaneous) | -
Formaldehyde dehydrogenase | Hydroxymethylglutathione + NAD+ <-> S-Formylglutathione + H+ + NADH | cytosol | 1.1.1, 1.1.1.284 | WP_058521162.1 | -
S-Formylglutathione hydralase | S-Formylglutathione + H2O -> Formate + Reduced glutathione + H+ | cytosol | 3.1.2.12 | WP_058521161.1 | -
Glutathione oxidoreductase | Oxidized glutathione + H+ + NADPH <-> 2 Reduced glutathione + NADP+ | cytosol | 1.8.1.7 | WP_058521303.1 or WP_058521342.1 | -
Glutamyl-tRNA synthetase | ATP + L-Glutamate + TRNA (Glu) -> AMP + L-Glutamyl-tRNA(Glu) + Diphosphate | cytosol | 6.1.1.24 | WP_058520073.1 | -
Glutamyl-tRNA reductase | L-Glutamyl-tRNA(Glu) + H+ + NADPH -> L-Glutamate 1-semialdehyde + NADP+ + TRNA (Glu) | cytosol | 1.2.1.70 | WP_058520943.1 | -
Glutamate-1-semialdehyde aminotransferase | L-Glutamate 1-semialdehyde <-> 5-Amino-4-oxopentanoate | cytosol | 5.4.3.8 | WP_058520387.1 | -
Porphobilinogen synthase | 2 5-Amino-4-oxopentanoate -> H+ + 2 H2O + Porphobilinogen | cytosol | 4.2.1.24 | WP_058520648.1 | -
Hydroxymethylbilane synthase | H2O + 4 Porphobilinogen -> Hydroxymethylbilane + 4 Ammonium | cytosol | 4.3.1.8 | WP_058521966.1 | -
Uroporphyrinogen-III synthase | Hydroxymethylbilane -> H2O + Uroporphyrinogen III | cytosol | 4.2.1.75 | WP_058521967.1 | -
Uroporphyrinogen decarboxylase (uroporphyrinogen III) | 4 H+ + Uroporphyrinogen III -> 4 CO2 + Coproporphyrinogen III | cytosol | 4.1.1.37 | WP_058521199.1 | -
Coproporphyrinogen oxidase (O2 required) | Coproporphyrinogen III + 2 H+ + O2 -> 2 CO2 + 2 H2O + Protoporphyrinogen IX | cytosol | 1.3.3.3 | WP_058520125.1 | -
Protoporphyrinogen oxidase (aerobic) | 1.5 O2 + Protoporphyrinogen IX -> 3 H2O + Protoporphyrin | cytosol | 1.3.3.4 | WP_058520388.1 or WP_058520945.1 | -
Ferrochelatase | Fe2+ + Protoporphyrin -> 2 H+ + Protoheme | cytosol | 4.99.1.1 | WP_058521449.1 | -
Heme O synthase | Farnesyl diphosphate + H2O + Protoheme -> Heme O + Diphosphate | cytosol | 2.5.1.- | WP_058521465.1 | -
Oxygen Independent coproporphyrinogen-III oxidase | 2 S-Adenosyl-L-methionine + Coproporphyrinogen III -> 2 CO2 + 2 5'-Deoxyadenosine + 2 L-Methionine + Protoporphyrinogen IX | cytosol | 1.3.99.22 | WP_058520957.1 | -
5'-deoxyadenosine nuclosidase | 5'-Deoxyadenosine + H2O -> 5'-deoxyribose + Adenine | cytosol | - | - | -
O-Phospho-4-hydroxy-L-threonine:2-oxoglutarate aminotransferase | L-Glutamate + 2-Oxo-3-hydroxy-4-phosphobutanoate <-> 2-Oxoglutarate + O-Phospho-4-hydroxy-L-threonine | cytosol | 2.6.1.52 | WP_058521612.1 | -
S-adenosylmethione:2-demthylmenaquinole methyltransferase (menaquinone 8) | 2-Demethylmenaquinol 8 + S-Adenosyl-L-methionine -> S-Adenosyl-L-homocysteine + H+ + Menaquinol 8 | cytosol | 2.1.1.163 | WP_058519479.1 or WP_058519603.1 | -
Aspartate 1-decarboxylase | L-Aspartate + H+ -> Beta-Alanine + CO2 | cytosol | 4.1.1.15 | WP_058519497.1 | -
Pantothenate synthase | Beta-Alanine + ATP + (R)-Pantoate -> AMP + H+ + (R)-Pantothenate + Diphosphate | cytosol | 6.3.2.1 | WP_058521917.1 | -
Pantothenate kinase | ATP + (R)-Pantothenate -> D-4'-Phosphopantothenate + ADP + H+ | cytosol | 2.7.1.33 | WP_058521059.1 or WP_058521704.1 | -
Phosphopantothenate-cysteine ligase | D-4'-Phosphopantothenate + CTP + L-Cysteine -> N-((R)-4-Phosphopantothenoyl)-L-cysteine + CMP + H+ + Diphosphate | cytosol | 6.3.2.5 | WP_058521855.1 | -
Phosphopantothenoylcysteine decarboxylase | N-((R)-4-Phosphopantothenoyl)-L-cysteine + H+ -> CO2 + Pantetheine 4'-phosphate | cytosol | 4.1.1.36 | WP_058521855.1 | -
Pantetheine-phosphate adenylyltransferase | ATP + H+ + Pantetheine 4'-phosphate -> Dephospho-CoA + Diphosphate | cytosol | 2.7.7.3 | WP_058521984.1 | -
Dephospho-CoA kinase | ATP + Dephospho-CoA -> ADP + CoA + H+ | cytosol | 2.7.1.24 | WP_058520266.1 or WP_058520464.1 | -
L-aspartate oxidase | L-Aspartate + Ubiquinone-8 -> H+ + Iminoaspartate + Ubiquinol-8 | cytosol | - | WP_058519944.1 | -
Quinolinate synthase | Dihydroxyacetone phosphate + Iminoaspartate -> 2 H2O + Phosphate + Quinolinate | cytosol | 2.5.1.72 | WP_058519943.1 | -
Nicotinate-nucleotide diphosphorylase (carboxylating) | 2 H+ + 5-Phospho-alpha-D-ribose 1-diphosphate + Quinolinate -> CO2 + Nicotinate D-ribonucleotide + Diphosphate | cytosol | 2.4.2.19 | WP_058519949.1 | -
L-aspartate oxidase | L-Aspartate + Fumarate -> H+ + Iminoaspartate + Succinate | cytosol | 1.5.99 | WP_058519944.1 | -
L-aspartate oxidase | L-Aspartate + O2 -> H+ + Hydrogen peroxide + Iminoaspartate | cytosol | 1.4.3.16 | WP_058519944.1 | -
Biotin synthase (ala-L producing) | L-Cysteine + Dethiobiotin -> L-Alanine + Biotin + 2 H+ | cytosol | - | WP_058520270.1 | -
Biotin synthase | Dethiobiotin + 2 Sulfur <-> Biotin + Hydrogen sulfide | cytosol | 2.8.1.6 | - | -
Biotin synthase | S-Adenosyl-L-methionine + Dethiobiotin + Sulfur -> Biotin + 5'-Deoxyadenosine + H+ + L-Methionine | cytosol | 2.8.1.6 | WP_058520270.1 | -
3,4-Dihydroxy-2-butanone-4-phosphate synthase | D-Ribulose 5-phosphate -> 3,4-dihydroxy-2-butanone 4-phosphate + Formate + H+ | cytosol | 4.1.99.12 | WP_058520700.1 or WP_058520875.1 or WP_058521295.1 | -
Riboflavin synthase | 4-(1-D-Ribitylamino)-5-aminouracil + 3,4-dihydroxy-2-butanone 4-phosphate -> 6,7-Dimethyl-8-(1-D-ribityl)lumazine + 2 H2O + Phosphate | cytosol | 2.5.1.78 | WP_058519939.1 or (WP_058519939.1 and WP_058521553.1) | -
Riboflavin synthase | 2 6,7-Dimethyl-8-(1-D-ribityl)lumazine -> 4-(1-D-Ribitylamino)-5-aminouracil + Riboflavin | cytosol | 2.5.1.9 | WP_058519939.1 or (WP_058519939.1 and WP_058521553.1) | -
Riboflavin kinase | ATP + Riboflavin -> ADP + FMN + H+ | cytosol | 2.7.1.26 | WP_058520002.1 | -
FMN adenylyltransferase | ATP + FMN + H+ -> FAD + Diphosphate | cytosol | 2.7.7.2 | WP_058520002.1 | -
2,3-dihydroxybenzoylserine hydrolase | 2,3-dihydroxybenzoylserine + H2O -> 2,3-Dihydroxybenzoate + L-Serine | cytosol | - | - | -
2,3-dihydroxybenzoate adenylate synthase | 2,3-Dihydroxybenzoate + ATP -> (2,3-Dihydroxybenzoyl)adenylate + Diphosphate | cytosol | 2.7.7.58 | - | -
Enterochelin synthase | 3 (2,3-Dihydroxybenzoyl)adenylate + 3 L-seryl-AMP -> 6 AMP + Enterochelin + 6 H+ | cytosol | - | - | -
(L-seryl)adenylate synthase | ATP + H+ + L-Serine <-> Diphosphate + L-seryl-AMP | cytosol | - | WP_058520377.1 or WP_058521918.1 | -
1,4-dihydroxy-2-napthoyl-CoA synthase | H+ + O-Succinylbenzoyl-CoA -> 1,4-dihydroxy-2-napthoyl-CoA + H2O | cytosol | - | - | -
1,4-dihydroxy-2-napthoyl-CoA thioesterase | 1,4-dihydroxy-2-napthoyl-CoA + H2O -> CoA + 1,4-Dihydroxy-2-naphthoate + H+ | cytosol | - | WP_058520420.1 | -
1,4-dihydroxy-2-naphthoate octaprenyltransferase | 1,4-Dihydroxy-2-naphthoate + All-trans-Octaprenyl diphosphate -> 2-Demethylmenaquinone 8 + CO2 + H+ + Diphosphate | cytosol | - | - | -
S-adenosylmethione:2-demethylmenaquinone methyltransferase | 2-Demethylmenaquinone 8 + S-Adenosyl-L-methionine -> S-Adenosyl-L-homocysteine + H+ + Menaquinone 8 | cytosol | - | WP_058519479.1 | -
L-aspartate oxidase | L-Aspartate + Menaquinone 8 -> H+ + Iminoaspartate + Menaquinol 8 | cytosol | - | WP_058519944.1 | -
Erythrose 4-phosphate dehydrogenase | D-Erythrose 4-phosphate + H2O + NAD+ <-> 4-Phospho-D-erythronate + 2 H+ + NADH | cytosol | 1.2.1.72 | - | -
Erythronate 4-phosphate (4per) dehydrogenase | 4-Phospho-D-erythronate + NAD+ <-> H+ + NADH + 2-Oxo-3-hydroxy-4-phosphobutanoate | cytosol | 1.1.1.290 | WP_058521051.1 | -
FAD reductase | FAD + H+ + NADH -> FADH2 + NAD+ | cytosol | 1.5.1.45 | WP_058519502.1 | -
Fe(III) reduction | FADH2 + 2 Fe3+ -> FAD + 2 Fe2+ + 2 H+ | cytosol | - | WP_058519502.1 | -
ISC [2Fe-2S] Synthesis II | FADH2 + 2 Fe2+ + 2 IscS with bound sulfur + IscU with bound [2Fe-2S] cluster -> FAD + 6 H+ + 2 IscS sulfur acceptor protein + IscU with two bound [2Fe-2S] clusters | cytosol | - | - | -
ISC Cysteine desulfuration | L-Cysteine + IscS sulfur acceptor protein -> L-Alanine + IscS with bound sulfur | cytosol | - | WP_083498054.1 | -
ISC [2Fe-2S] regeneration | [2Fe-1S] desulfurated iron-sulfur cluster + IscS with bound sulfur + IscU scaffold protein -> 4 H+ + IscS sulfur acceptor protein + IscU with bound [2Fe-2S] cluster | cytosol | - | WP_058521862.1 and WP_083498054.1 | -
ISC [2Fe-2S] Transfer | 4 H+ + IscU with bound [2Fe-2S] cluster -> [2Fe-2S] iron-sulfur cluster + IscU scaffold protein | cytosol | - | WP_058520523.1 and WP_058521862.1 | -
Biotin synthase | [2Fe-2S] iron-sulfur cluster + S-Adenosyl-L-methionine + Dethiobiotin -> [2Fe-1S] desulfurated iron-sulfur cluster + Biotin + 5'-Deoxyadenosine + H+ + L-Methionine | cytosol | - | WP_058520270.1 | -
ISC [4Fe-4S] Reduction | FADH2 + 2 H+ + IscU with two bound [2Fe-2S] clusters -> FAD + IscU with bound [4Fe-4S] cluster | cytosol | - | WP_058521862.1 | -
ISC [4Fe-4S] Transfer | 4 H+ + IscU with bound [4Fe-4S] cluster -> [4Fe-4S] iron-sulfur cluster + IscU scaffold protein | cytosol | - | WP_058520523.1 and WP_058521862.1 | -
Lipoate synthase | [4Fe-4S] iron-sulfur cluster + 2 S-Adenosyl-L-methionine + H+ + NAD+ + Octanoate (protein bound) -> [2Fe-2S] iron-sulfur cluster + 2 5'-Deoxyadenosine + 2 Fe2+ + Lipoate (protein bound) + 2 L-Methionine + NADH | cytosol | - | WP_058519925.1 | -
GDP diphosphokinase | ATP + GDP -> AMP + H+ + Guanosine 3',5'-bis(diphosphate) | cytosol | 2.7.6.5 | WP_058520257.1 or WP_058521655.1 | -
Guanosine-3',5'-bis(diphosphate) 3'-diphosphatase | H2O + Guanosine 3',5'-bis(diphosphate) -> GDP + Diphosphate | cytosol | 3.1.7.2 | WP_058521655.1 | -
Glutathione hydralase (periplasmic) | Reduced glutathione + H2O -> Cys-Gly + L-Glutamate | periplasm | 3.4.19, 3.4.19.13 | WP_058521892.1 | -
GTP cyclohydrolase I | GTP + H2O -> 2-Amino-4-hydroxy-6-(erythro-1,2,3-trihydroxypropyl)dihydropteridine triphosphate + Formate + H+ | cytosol | 3.5.4.16 | WP_058519335.1 | -
Dihydroneopterin triphosphate pyrophosphatase | 2-Amino-4-hydroxy-6-(erythro-1,2,3-trihydroxypropyl)dihydropteridine triphosphate + H2O -> Dihydroneopterin monophosphate + H+ + Diphosphate | cytosol | 3.6.1.67 | WP_058519447.1 or WP_058520263.1 or WP_058521190.1 or WP_058521656.1 | -
Dihydroneopterin monophosphate dephosphorylase | Dihydroneopterin monophosphate + H2O -> Dihydroneopterin + Phosphate | cytosol | 3.6.1.- | WP_058519447.1 or WP_058521656.1 | -
Dihydroneopterin aldolase reversible | Dihydroneopterin <-> 6-hydroxymethyl dihydropterin + Glycolaldehyde | cytosol | 4.1.2.25 | WP_058521200.1 | -
6-hydroxymethyl-dihydropterin pyrophosphokinase | 6-hydroxymethyl dihydropterin + ATP -> 6-hydroxymethyl-dihydropterin pyrophosphate + AMP + H+ | cytosol | 2.7.6.3 | WP_058520390.1 | -
GTP cyclohydrolase II (25drapp) | GTP + 3 H2O -> 2,5-Diamino-6-(ribosylamino)-4-(3H)-pyrimidinone 5'-phosphate + Formate + 2 H+ + Diphosphate | cytosol | 3.5.4.25 | WP_058520700.1 or WP_058520875.1 or WP_058521295.1 | -
Diaminohydroxyphosphoribosylaminopryrimidine deaminase (25drapp) | 2,5-Diamino-6-(ribosylamino)-4-(3H)-pyrimidinone 5'-phosphate + H+ + H2O -> 5-Amino-6-(5'-phosphoribosylamino)uracil + Ammonium | cytosol | 3.5.4.26 | WP_058520701.1 | -
5-amino-6-(5-phosphoribosylamino)uracil reductase | 5-Amino-6-(5'-phosphoribosylamino)uracil + H+ + NADPH -> 5-Amino-6-(5'-phosphoribitylamino)uracil + NADP+ | cytosol | 1.1.1.193 | WP_058520701.1 | -
Pyrimidine phosphatase | 5-Amino-6-(5'-phosphoribitylamino)uracil + H2O -> 4-(1-D-Ribitylamino)-5-aminouracil + Phosphate | cytosol | 3.1.3.- | - | -
GTP diphosphokinase | ATP + GTP -> AMP + Guanosine 3'-diphosphate 5'-triphosphate + H+ | cytosol | 2.7.6.5 | WP_058520257.1 | -
Guanosine 3'-diphosphate 5'-triphosphate 3'-diphosphatase | Guanosine 3'-diphosphate 5'-triphosphate + H2O -> GTP + Diphosphate | cytosol | 3.1.7.2 | WP_058521655.1 | -
Hydroxymethylpyrimidine kinase (ATP) | 4-Amino-5-hydroxymethyl-2-methylpyrimidine + ATP -> 4-Amino-2-methyl-5-phosphomethylpyrimidine + ADP + H+ | cytosol | 2.7.1.49 | WP_058519816.1 or WP_058519965.1 | -
Phosphomethylpyrimidine kinase | 4-Amino-2-methyl-5-phosphomethylpyrimidine + ATP -> 2-Methyl-4-amino-5-hydroxymethylpyrimidine diphosphate + ADP | cytosol | 2.7.4.7 | WP_058519965.1 | -
Isopentenyl-diphosphate D-isomerase | Isopentenyl diphosphate <-> Dimethylallyl diphosphate | cytosol | 5.3.3.2 | WP_058519388.1 | -
Dimethylallyltranstransferase | Dimethylallyl diphosphate + Isopentenyl diphosphate -> Geranyl diphosphate + Diphosphate | cytosol | 2.5.1.1 | WP_058520937.1 | -
Geranyltranstransferase | Geranyl diphosphate + Isopentenyl diphosphate -> Farnesyl diphosphate + Diphosphate | cytosol | 2.5.1.10 | WP_058520937.1 | -
Octaprenyl pyrophosphate synthase | Farnesyl diphosphate + 5 Isopentenyl diphosphate -> All-trans-Octaprenyl diphosphate + 5 Diphosphate | cytosol | 2.5.1.90 | WP_058521335.1 | -
Hydroxybenzoate octaprenyltransferase | 4-Hydroxybenzoate + All-trans-Octaprenyl diphosphate -> 3-Octaprenyl-4-hydroxybenzoate + Diphosphate | cytosol | 2.5.1.39 | WP_083498042.1 | -
Octaprenyl-hydroxybenzoate decarboxylase | 3-Octaprenyl-4-hydroxybenzoate + H+ -> 2-Octaprenylphenol + CO2 | cytosol | 4.1.1.98 | WP_058519503.1 or WP_058522012.1 or (WP_058519503.1 and WP_058522012.1) | -
2-Octaprenylphenol hydroxylase | 2-Octaprenylphenol + 0.5 O2 -> 2-Octaprenyl-6-hydroxyphenol | cytosol | - | WP_058519481.1 | -
Undecaprenyl diphosphate synthase | Farnesyl diphosphate + 8 Isopentenyl diphosphate -> 8 Diphosphate + Undecaprenyl diphosphate | cytosol | 2.5.1, 2.5.1.31, 2.5.1. | WP_058521670.1 | -
Lipoyl(octanoyl) transferase | H+ + Octanoyl-ACP (n-C8:0ACP) -> Acyl carrier protein + Octanoate (protein bound) | cytosol | - | WP_058520245.1 | -
3-methyl-2-oxobutanoate hydroxymethyltransferase | 3-Methyl-2-oxobutanoate + H2O + 5,10-Methylenetetrahydrofolate -> 2-Dehydropantoate + 5,6,7,8-Tetrahydrofolate | cytosol | 2.1.2.11 | WP_058521916.1 | -
2-dehydropantoate 2-reductase | 2-Dehydropantoate + H+ + NADPH -> NADP+ + (R)-Pantoate | cytosol | 1.1.1.169 | - | -
NAD diphosphatase | H2O + NAD+ -> AMP + 2 H+ + NMN | cytosol | 3.6.1.9 | WP_058520023.1 | -
Nicotinamide-nucleotide adenylyltransferase | ATP + H+ + NMN -> NAD+ + Diphosphate | cytosol | 2.7.7.18 | WP_058520556.1 | -
NAD kinase | ATP + NAD+ -> ADP + H+ + NADP+ | cytosol | 2.7.1.23 | WP_058519379.1 | -
NAD nucleosidase | H2O + NAD+ -> ADPribose + H+ + Nicotinamide | cytosol | 3.5.1.- | - | -
Nicotinamidase | H2O + Nicotinamide -> Nicotinate + Ammonium | cytosol | 3.5.1.19 | WP_058521577.1 | -
Nicotinic acid mononucleotide pyrophosphorylase | ATP + H2O + Nicotinate + 5-Phospho-alpha-D-ribose 1-diphosphate -> ADP + Nicotinate D-ribonucleotide + Phosphate + Diphosphate | cytosol | 6.3.4.21 | WP_058519810.1 | -
NAD synthase (nh3) | ATP + Deamino-NAD+ + Ammonium -> AMP + H+ + NAD+ + Diphosphate | cytosol | 6.3.1.5 | WP_058519857.1 | -
Pyridoxal kinase | ATP + Pyridoxal -> ADP + H+ + Pyridoxal 5'-phosphate | cytosol | 2.7.1.35 | - | -
Ribosylnicotinamide kinase | ATP + N Ribosylnicotinamide C11H15N2O5 -> ADP + H+ + NMN | cytosol | 2.7.1.22 | WP_058520710.1 | -

Genes: WP_058520201.1, WP_058521387.1, WP_058519850.1, WP_058519479.1, WP_058519603.1, WP_058520701.1, WP_058519497.1, WP_058519944.1, WP_058520270.1, WP_058520125.1, WP_058520957.1, WP_058520700.1, WP_058520875.1, WP_058521295.1, WP_058522125.1, WP_083498099.1, WP_058520420.1, WP_058521200.1, WP_058519360.1, WP_058520937.1, WP_058519447.1, WP_058521656.1, WP_058520263.1, WP_058521190.1, WP_058520266.1, WP_058520464.1, WP_058519502.1, WP_058521162.1, WP_058521449.1, WP_058520002.1, WP_058520387.1, WP_058520257.1, WP_058521655.1, WP_058520943.1, WP_058520073.1, WP_058521303.1, WP_058521342.1, WP_058521892.1, WP_058520688.1, WP_058519335.1, WP_083498042.1, WP_058521465.1, WP_058521966.1, WP_058519816.1, WP_058519965.1, WP_058520390.1, WP_058521862.1, WP_083498054.1, WP_058520523.1, WP_058519388.1, WP_058520245.1, WP_058519925.1, WP_058521916.1, WP_058520023.1, WP_058519379.1, WP_058519857.1, WP_058519810.1, WP_058520556.1, WP_058521577.1, WP_058519949.1, WP_058521335.1, WP_058521612.1, WP_058519503.1, WP_058522012.1, WP_058519481.1, WP_058521917.1, WP_058520612.1, WP_058521899.1, WP_058521985.1, WP_058520012.1, WP_058522124.1, WP_058521051.1, WP_058521059.1, WP_058521704.1, WP_058520648.1, WP_058521855.1, WP_058520388.1, WP_058520945.1, WP_058521984.1, WP_058519943.1, WP_058519939.1, WP_058521553.1, WP_058520710.1, WP_058520377.1, WP_058521918.1, WP_058521161.1, WP_058519852.1, WP_058520995.1, WP_058520994.1, WP_058521670.1, WP_058521967.1, WP_058521199.1